One subsystem of EMBL GEMs Paenibacillus terrigena DSM 21567, a genome-scale metabolic model of Paenibacillus terrigena DSM 21567: 4 reactions and 3 genes.
The model file names no subsystems; reactions are grouped by the subsystem or pathway that their identifiers have in BiGG, VMH, KEGG or MetaCyc, so a group may be only a fragment of its pathway.

reaction | equation | compartment | EC | gene rule | PMID
Adenosine 5'-phosphosulfate reductase; | Adenosine 5'-phosphosulfate + Reduced thioredoxin → AMP + 2 H+ + Sulfite + Oxidized thioredoxin | cytosol | 1.8.4.10 | WP_018759683.1 | -
Thiosulfate Reductase | 2 Reduced glutathione + Thiosulfate ⇌ Oxidized glutathione + Hydrogen sulfide + Sulfite | cytosol | 2.8.1.3 | - | -
FMNH2 dependent monooxygenase | Reduced FMN + O2 + Taurine → Aminoacetaldehyde + FMN + H+ + H2O + Sulfite | cytosol | - | WP_018757682.1 | -
Aminoacetaldehyde oxidation | Aminoacetaldehyde + H2O + NAD+ → Glycine + 2 H+ + NADH | cytosol | - | WP_018754959.1 | -

Genes: WP_018754959.1, WP_018759683.1, WP_018757682.1

Subsystem: Sulfur metabolism